A KEGG organism pathway
Organism: Paenibacillus larvae (Prokaryotes > Bacteria > Bacilli > Paenibacillus)
Genes are placed on KEGG's reference pathway by orthology. The organism may not use every step.

Reaction sequence 1:
(1) 3-Phospho-D-glycerate => 3-Phosphonooxypyruvate. 3-Phospho-D-glycerate + NAD+ <=> 3-Phosphonooxypyruvate + NADH + H+ (R01513, EC 1.1.1.95). Catalysed by D-3-phosphoglycerate dehydrogenase / 2-oxoglutarate reductase: serA (ERIC2_c13210).
(2) 3-Phosphonooxypyruvate => O-Phospho-L-serine. O-Phospho-L-serine + 2-Oxoglutarate <=> 3-Phosphonooxypyruvate + L-Glutamate (R04173, EC 2.6.1.52). Catalysed by phosphoserine aminotransferase: serC (ERIC2_c35040).
(3) O-Phospho-L-serine => L-Serine. O-Phospho-L-serine + H2O <=> L-Serine + Orthophosphate (R00582, EC 3.1.3.3). Catalysed by phosphoserine phosphatase: ERIC2_c25930.

Reaction sequence 2 (genes listed for only part of it):
(1) Glycine => L-Serine. 5,10-Methylenetetrahydrofolate + Glycine + H2O <=> Tetrahydrofolate + L-Serine (R00945, EC 2.1.2.1). Catalysed by glycine hydroxymethyltransferase: glyA (ERIC2_c00410).
(2) L-Serine => Hydroxypyruvate. Reaction R00588. No gene is listed for this step.
(3) Hydroxypyruvate => D-Glycerate. D-Glycerate + NAD+ <=> Hydroxypyruvate + NADH + H+ (R01388, EC 1.1.1.29). Catalysed by glycerate dehydrogenase: hprA (ERIC2_c09500).
(4) D-Glycerate => 2-Phospho-D-glycerate. Reaction R08572. No gene is listed for this step.
(5) 2-Phospho-D-glycerate <=> Phosphoenolpyruvate. 2-Phospho-D-glycerate <=> Phosphoenolpyruvate + H2O (R00658, EC 4.2.1.11). Catalysed by enolase 1/2/3: eno (ERIC2_c02630).
(6) Phosphoenolpyruvate => Oxaloacetate. Orthophosphate + Oxaloacetate <=> H2O + Phosphoenolpyruvate + CO2 (R00345, EC 4.1.1.31). Catalysed by phosphoenolpyruvate carboxylase: ppc (ERIC2_c37850).
(7) Oxaloacetate => (S)-Malate. (S)-Malate + NAD+ <=> Oxaloacetate + NADH + H+ (R00342, EC 1.1.1.37). Catalysed by malate dehydrogenase: mdh (ERIC2_c34230).
(8) (S)-Malate => L-Malyl-CoA. Reaction R01256. No gene is listed for this step.
(9) L-Malyl-CoA => Glyoxylate. Reaction R00473. No gene is listed for this step.
(10) Glyoxylate => Glycine. Reaction R00588. No gene is listed for this step.

Reaction sequence 3 (genes listed for only part of it):
(1) Phosphoenolpyruvate => (2R)-O-Phospho-3-sulfolactate. (2R)-O-Phospho-3-sulfolactate <=> Sulfite + Phosphoenolpyruvate (R07476, EC 4.4.1.19). Catalysed by phosphosulfolactate synthase: comA (ERIC2_c33000).
(2) (2R)-O-Phospho-3-sulfolactate => (2R)-3-Sulfolactate. (2R)-O-Phospho-3-sulfolactate + H2O <=> (2R)-3-Sulfolactate + Orthophosphate (R05789, EC 3.1.3.71). Catalysed by 2-phosphosulfolactate phosphatase: comB (ERIC2_c33010).
(3) (2R)-3-Sulfolactate => 3-Sulfopyruvate. (2R)-3-Sulfolactate + NAD+ <=> 3-Sulfopyruvate + NADH + H+ (R07136, EC 1.1.1.37). Catalysed by malate dehydrogenase: mdh.
(4) 3-Sulfopyruvate => Sulfoacetaldehyde. Reaction R05774. No gene is listed for this step.
(5) Sulfoacetaldehyde => Coenzyme M. Reaction R09153. No gene is listed for this step.

Reaction sequence 4 (genes listed for only part of it):
(1) D-Ribulose 5-phosphate + Formaldehyde => D-arabino-Hex-3-ulose 6-phosphate. Reaction R05338. No gene is listed for this step.
(2) D-arabino-Hex-3-ulose 6-phosphate => D-Fructose 6-phosphate. Reaction R05339. No gene is listed for this step.
(3) D-Fructose 6-phosphate => D-Fructose 1,6-bisphosphate. ATP + D-Fructose 6-phosphate <=> ADP + D-Fructose 1,6-bisphosphate (R00756, EC 2.7.1.11). Catalysed by 6-phosphofructokinase 1: pfkA (ERIC2_c11750).
(4) D-Fructose 1,6-bisphosphate <=> D-Glyceraldehyde 3-phosphate. D-Fructose 1,6-bisphosphate <=> Glycerone phosphate + D-Glyceraldehyde 3-phosphate (R01068, EC 4.1.2.13). Catalysed by fructose-bisphosphate aldolase, class II: fba (ERIC2_c38990).

Further reactions:
  Acetate <=> Acetyl phosphate. ATP + Acetate <=> ADP + Acetyl phosphate (R00315, EC 2.7.2.1). Catalysed by acetate kinase: ackA (ERIC2_c14120).
  Acetate <=> Acetyl-CoA. ATP + Acetate + CoA <=> AMP + Diphosphate + Acetyl-CoA (R00235, EC 6.2.1.1). Catalysed by acetyl-CoA synthetase: acsA (ERIC2_c23040).
  D-Fructose 1,6-bisphosphate => D-Fructose 6-phosphate. D-Fructose 1,6-bisphosphate + H2O <=> D-Fructose 6-phosphate + Orthophosphate (R00762, EC 3.1.3.11). Catalysed by fructose-1,6-bisphosphatase II: glpX (ERIC2_c11920).
  L-Serine => 5,10-Methylenetetrahydromethanopterin. L-Serine + 5,6,7,8-Tetrahydromethanopterin <=> 5,10-Methylenetetrahydromethanopterin + Glycine + H2O (R09099, EC 2.1.2.1). Catalysed by glycine hydroxymethyltransferase: glyA.
  2-Phospho-D-glycerate <=> 3-Phospho-D-glycerate (R01518, EC 5.4.2.11, 5.4.2.12). Catalysed by 2,3-bisphosphoglycerate-dependent phosphoglycerate mutase: gpmA1 (ERIC2_c17380), gpmA2 (ERIC2_c18920); 2,3-bisphosphoglycerate-independent phosphoglycerate mutase: gpmI (ERIC2_c02620); 2,3-bisphosphoglycerate-dependent phosphoglycerate mutase: phoE (ERIC2_c13790).
  Formate => CO2. Formate + NAD+ <=> H+ + CO2 + NADH (R00519, EC 1.17.1.9). Catalysed by formate dehydrogenase major subunit: ERIC2_c17250.
  Acetyl-CoA => Pyruvate. 2 Reduced ferredoxin + Acetyl-CoA + CO2 + 2 H+ <=> 2 Oxidized ferredoxin + Pyruvate + CoA (R01196, EC 1.2.7.1). Catalysed by pyruvate ferredoxin oxidoreductase alpha subunit: porA (ERIC2_c40420); pyruvate ferredoxin oxidoreductase gamma subunit: porC (ERIC2_c40430).

Name of this pathway: Methane metabolism - Paenibacillus larvae
KEGG pathway plv00680
Class: Metabolism > Energy metabolism

Methane is metabolized principally by methanotrophs and methanogens in the global carbon cycle. Methanotrophs consume methane as the only source of carbon, while methanogens produce methane as a metabolic byproduct. Methylotrophs, which are microorganisms that can obtain energy for growth by oxidizing one-carbon compounds, such as methanol and methane, are situated between methanotrophs and methanogens. Methanogens can obtain energy for growth by converting a limited number of substrates to methane under anaerobic conditions. Three types of methanogenic pathways are known: CO2 to methane, methanol to methane, and acetate to methane. Methanogens use 2-mercaptoethanesulfonate (CoM; coenzyme M) as the terminal methyl carrier in methanogenesis and have four enzymes for CoM biosynthesis. Coenzyme B-Coenzyme M heterodisulfide reductase (Hdr), requiring for the final reaction steps of methanogenic pathway, is divided into two types: cytoplasmic HdrABC in most methanogens and membrane-bound HdrED in Methanosarcina species. In methanotrophs and methyltrophs methane is oxidized to form formaldehyde, which is at the diverging point for further oxidation to CO2 for energy source and assimilation for biosynthesis. There are three pathways that convert formaldehyde to C2 or C3 compounds: serine pathway, ribulose monophosphate pathway, and xylulose monophosphate pathway. The first two pathways are found in prokaryotes and the third is found in yeast. As a special case of methylotrophs, various amines can be used as carbon sources in trimethylamine metabolism.

Modules complete in this genome:
  Serine biosynthesis, glycerate-3P => serine (M00020)
